# RNA processing > pre-mRNA splicing > spliceosome-associated non-snRNP MOS4-associated complex (MAC) > core components > component MOS4

Organism: Zea mays
Source: MapMan bin assignment (PLAZA 5.0)

Genes assigned to this bin (1):
- LOC100284614 (BCAS2 protein)

Identifier: 16.2.5.1.1
Parent bin: RNA processing > pre-mRNA splicing > spliceosome-associated non-snRNP MOS4-associated complex (MAC) > core components
